# Alanine, aspartate and glutamate metabolism - Nasibacterium caprae ZY210820
KEGG pathway ncap00250
Organism: Nasibacterium caprae ZY210820
The steps and any description are KEGG's general ones. This genome's genes are matched to them by orthology.
Only part of this genome's gene assignments is listed here.
Class: Metabolism > Amino acid metabolism

## Reactions
L-Aspartate => N-(L-Arginino)succinate. ATP + L-Citrulline + L-Aspartate <=> AMP + Diphosphate + N-(L-Arginino)succinate (R01954, EC 6.3.4.5). Catalysed by argininosuccinate synthase: argG (LU301_02175).
